Cell wall organisation > hemicellulose > xylan > biosynthesis > xylosyltransferase activities
Physcomitrium patens, MapMan bin assignment (PLAZA 5.0)

Identifier: 21.2.2.1.3
Parent bin: Cell wall organisation > hemicellulose > xylan > biosynthesis
Child terms with annotated genes: Cell wall organisation > hemicellulose > xylan > biosynthesis > xylosyltransferase activities > xylosyltransferase (IRX9) (2); Cell wall organisation > hemicellulose > xylan > biosynthesis > xylosyltransferase activities > xylosyltransferase (IRX10) (1); Cell wall organisation > hemicellulose > xylan > biosynthesis > xylosyltransferase activities > xylosyltransferase (IRX14) (3)

Cell wall organisation > hemicellulose > xylan > biosynthesis > xylosyltransferase activities > xylosyltransferase (IRX9) (2):
- LOC112280053 (putative beta-1,4-xylosyltransferase IRX9H)
- LOC112290416 (putative beta-1,4-xylosyltransferase IRX9H)

Cell wall organisation > hemicellulose > xylan > biosynthesis > xylosyltransferase activities > xylosyltransferase (IRX10) (1):
LOC112279081

Cell wall organisation > hemicellulose > xylan > biosynthesis > xylosyltransferase activities > xylosyltransferase (IRX14) (3):
LOC112286342 LOC112291993 LOC112295452
